Cell cycle organisation > mitosis and meiosis > sister chromatid separation > cohesin regulator complex > component SMC3/TTN7
Triticum turgidum, MapMan bin assignment (PLAZA 5.0)

Identifier: 13.3.4.1.2
Parent bin: Cell cycle organisation > mitosis and meiosis > sister chromatid separation > cohesin regulator complex

Genes assigned to this bin (4):
TRITD1Av1G225400 TRITD2Bv1G221380 TRITD1Bv1G223170 TRITD2Av1G258810
